Molybdopterin biosynthesis in Amycolatopsis acidiphila

Class: Cofactor biosynthesis. Proteins placed by automatic annotation (unreviewed entries).

Member: molybdopterin molybdotransferase (EC 2.10.1.1). Genes: FNH06_27480 (A0A558A2U2), FNH06_20570 (A0A558A7Z5)
  adenylyl-molybdopterin + molybdate = Mo-molybdopterin + AMP + H(+) [RHEA:35047]
Member: GTP 3',8-cyclase (EC 4.1.99.22). Genes: moaA (FNH06_05735, A0A558AJN6)
  GTP + AH2 + S-adenosyl-L-methionine = (8S)-3',8-cyclo-7,8-dihydroguanosine 5'-triphosphate + 5'-deoxyadenosine + L-methionine + A + H(+) [RHEA:49576]
Member: cyclic pyranopterin monophosphate synthase (EC 4.6.1.17). Genes: moaC (FNH06_05715, A0A558AJP1)
  (8S)-3',8-cyclo-7,8-dihydroguanosine 5'-triphosphate = cyclic pyranopterin phosphate + diphosphate [RHEA:49580]
Other members. Genes: FNH06_05720 (A0A558AJN8)
